Glycerolipid metabolism - Bombyx mori (domestic silkworm)
KEGG pathway bmor00561
Organism: Bombyx mori (domestic silkworm) (Eukaryotes > Animals > Insects > Lepidoptera)
The steps and any description are KEGG's general ones. This genome's genes are matched to them by orthology.
Class: Metabolism > Lipid metabolism

Triacylglycerol biosynthesis (module M00089, complete in this genome):
1. sn-Glycerol 3-phosphate => 1-Acyl-sn-glycerol 3-phosphate. sn-Glycerol 3-phosphate + Acyl-CoA <=> 1-Acyl-sn-glycerol 3-phosphate + CoA (R00851, EC 2.3.1.15). Catalysed by glycerol-3-phosphate O-acyltransferase 1/2: mino (101740254); glycerol-3-phosphate O-acyltransferase 3/4: Gpat4 (101736437).
2. 1-Acyl-sn-glycerol 3-phosphate => Phosphatidate. Phosphatidate + CoA <=> 1-Acyl-sn-glycerol 3-phosphate + Acyl-CoA (R02241, EC 2.3.1.51). Catalysed by lysophosphatidate acyltransferase: Agpat1 (101737501), AGPAT5 (101741213), AGPAT3 (101741580), 101739608; lysocardiolipin and lysophospholipid acyltransferase: 101745058; lysophospholipid acyltransferase 1/2: oys (101745715); lysophosphatidic acid acyltransferase / lysophosphatidylinositol acyltransferase: 101741736.
3. Phosphatidate => 1,2-Diacyl-sn-glycerol. Phosphatidate + H2O <=> 1,2-Diacyl-sn-glycerol + Orthophosphate (R02239, EC 3.1.3.4). Catalysed by phospholipid phosphatase: 101745361, 101745213, 101745064, 101736953, 101736692, 101736826; phosphatidate phosphatase LPIN: Lpin (101745494); diacylglycerol diphosphate phosphatase / phosphatidate phosphatase: Alg10 (101745230).
4. 1,2-Diacyl-sn-glycerol => Triacylglycerol. Triacylglycerol + CoA <=> 1,2-Diacyl-sn-glycerol + Acyl-CoA (R02251, EC 2.3.1.20). Catalysed by diacylglycerol O-acyltransferase 1: mdy (101742497).

Acylglycerol degradation (module M00098, complete in this genome):
1. Triacylglycerol => 1,2-Diacyl-sn-glycerol. Triacylglycerol + H2O <=> 1,2-Diacyl-sn-glycerol + Fatty acid (R02250, EC 3.1.1.3). Catalysed by bile salt-stimulated lipase: 101737366, 101745520, 101735836, ae19 (100144572), ae40 (100144550); pancreatic triacylglycerol lipase: 101737746, 101736295, 101737000; pancreatic lipase-related protein 2: 101742098, 101740055; gastric triacylglycerol lipase: 101735952.
2. 1,2-Diacyl-sn-glycerol => 1-Acylglycerol. 1,2-Diacyl-sn-glycerol + H2O <=> 1-Acylglycerol + Fatty acid (R02687, EC 3.1.1.3). Catalysed by bile salt-stimulated lipase: 101737366, 101745520, 101735836, ae19, ae40; pancreatic triacylglycerol lipase: 101737746, 101736295, 101737000; pancreatic lipase-related protein 2: 101742098, 101740055; gastric triacylglycerol lipase: 101735952.
3. 1-Acylglycerol => Glycerol. 1-Acylglycerol + H2O <=> Glycerol + Fatty acid (R01351, EC 3.1.1.23). Catalysed by abhydrolase domain-containing protein 16A: 101739335.

Further reactions:
  Glycerol => sn-Glycerol 3-phosphate. ATP + Glycerol <=> ADP + sn-Glycerol 3-phosphate (R00847, EC 2.7.1.30). Catalysed by glycerol kinase: Gk2 (100141426), Gk1 (100141424), Gk-2 (100141427).
  1-Acylglycerol => 1-Acyl-sn-glycerol 3-phosphate. ATP + 1-Acylglycerol <=> ADP + 1-Acyl-sn-glycerol 3-phosphate (R02757, EC 2.7.1.94). Catalysed by acylglycerol kinase: Mulk (101745244).
  1-Acylglycerol => 1,2-Diacyl-sn-glycerol. Acyl-CoA + 1-Acylglycerol <=> CoA + 1,2-Diacyl-sn-glycerol (R03755, EC 2.3.1.22). Catalysed by 2-acylglycerol O-acyltransferase 2: 101735542.
  1,2-Diacyl-sn-glycerol => Phosphatidate. ATP + 1,2-Diacyl-sn-glycerol <=> ADP + Phosphatidate (R02240, EC 2.7.1.107). Catalysed by diacylglycerol kinase (ATP): 101737944, 101745704, Dgkepsilon (101745335), rdgA (101745288), Dgk (101741961).
  1-Acylglycerol => 1,2-Diacyl-sn-glycerol. 2,3-Dehydroacyl-CoA + 1-Acylglycerol <=> CoA + 1,2-Diacyl-sn-glycerol (R03756, EC 2.3.1.22). Catalysed by 2-acylglycerol O-acyltransferase 2: 101735542.
  Glycerol <=> D-Glyceraldehyde. Glycerol + NAD+ <=> D-Glyceraldehyde + NADH + H+ (R01036, EC 1.1.1.21). Catalysed by aldehyde reductase: 101736565, 101739565.
  D-Glyceraldehyde <=> D-Glycerate. D-Glyceraldehyde + NAD+ + H2O <=> D-Glycerate + NADH + H+ (R01752, EC 1.2.1.3). Catalysed by aldehyde dehydrogenase (NAD+): 105842100, 101740694, 692889, Aldh (733015), 692988; aldehyde dehydrogenase family 7 member A1: Aldh7A1 (101735616).
  D-Glycerate => 2-Phospho-D-glycerate. D-Glycerate + ATP <=> 2-Phospho-D-glycerate + ADP (R08572, EC 2.7.1.165). Catalysed by glycerate 2-kinase: 101741390.
  Glycerol <=> D-Glyceraldehyde. Glycerol + NADP+ <=> D-Glyceraldehyde + NADPH + H+ (R01041, EC 1.1.1.2, 1.1.1.21). Catalysed by alcohol dehydrogenase (NADP+): 101746883; aldehyde reductase: 101736565, 101739565.

Modules complete in this genome:
  Acylglycerol degradation (M00098)
  Triacylglycerol biosynthesis (M00089)
